A KEGG organism pathway
Organism: Pullulanibacillus sp. KACC 23026 (Prokaryotes > Bacteria > Bacilli > Pullulanibacillus)
The steps and any description are KEGG's general ones. This genome's genes are matched to them by orthology.

## Reaction sequence 1 (genes listed for only part of it)
1. GTP => Formamidopyrimidine nucleoside triphosphate. GTP + H2O <=> Formamidopyrimidine nucleoside triphosphate (R00428, EC 3.5.4.16). Catalysed by GTP cyclohydrolase IA: folE (PU629_14550), folE (PU629_20620).
2. Formamidopyrimidine nucleoside triphosphate => 2,5-Diaminopyrimidine nucleoside triphosphate. Formamidopyrimidine nucleoside triphosphate + H2O <=> 2,5-Diaminopyrimidine nucleoside triphosphate + Formate (R05046, EC 3.5.4.16). Catalysed by GTP cyclohydrolase IA: folE.
3. 2,5-Diaminopyrimidine nucleoside triphosphate <=> 2,5-Diamino-6-(5'-triphosphoryl-3',4'-trihydroxy-2'-oxopentyl)-amino-4-oxopyrimidine (R05048, EC 3.5.4.16). Catalysed by GTP cyclohydrolase IA: folE.
4. 2,5-Diamino-6-(5'-triphosphoryl-3',4'-trihydroxy-2'-oxopentyl)-amino-4-oxopyrimidine => 7,8-Dihydroneopterin 3'-triphosphate. 7,8-Dihydroneopterin 3'-triphosphate + H2O <=> 2,5-Diamino-6-(5'-triphosphoryl-3',4'-trihydroxy-2'-oxopentyl)-amino-4-oxopyrimidine (R04639, EC 3.5.4.16). Catalysed by GTP cyclohydrolase IA: folE.
5. 7,8-Dihydroneopterin 3'-triphosphate => Dihydroneopterin phosphate. 7,8-Dihydroneopterin 3'-triphosphate + H2O <=> Dihydroneopterin phosphate + Diphosphate (R04638, EC 3.6.1.67). Catalysed by dihydroneopterin triphosphate diphosphatase: PU629_09075.
6. Dihydroneopterin phosphate => 7,8-Dihydroneopterin. Reaction R04621. No gene is listed for this step.
7. 7,8-Dihydroneopterin => 6-(Hydroxymethyl)-7,8-dihydropterin. 7,8-Dihydroneopterin <=> Glycolaldehyde + 6-(Hydroxymethyl)-7,8-dihydropterin (R03504, EC 4.1.2.25). Catalysed by 7,8-dihydroneopterin aldolase/epimerase/oxygenase: folB (PU629_22025).
8. 6-(Hydroxymethyl)-7,8-dihydropterin => 6-Hydroxymethyl-7,8-dihydropterin diphosphate. ATP + 6-(Hydroxymethyl)-7,8-dihydropterin <=> AMP + 6-Hydroxymethyl-7,8-dihydropterin diphosphate (R03503, EC 2.7.6.3). Catalysed by 2-amino-4-hydroxy-6-hydroxymethyldihydropteridine diphosphokinase: folK (PU629_22020).
9. From the product of step 7: 6-(Hydroxymethyl)-7,8-dihydropterin => Dihydropteroate. 6-(Hydroxymethyl)-7,8-dihydropterin + 4-Aminobenzoate <=> Dihydropteroate + H2O (R03066, EC 2.5.1.15). Catalysed by dihydropteroate synthase: folP (PU629_22030).
10. From the product of step 8: 6-Hydroxymethyl-7,8-dihydropterin diphosphate => Dihydropteroate. 6-Hydroxymethyl-7,8-dihydropterin diphosphate + 4-Aminobenzoate <=> Diphosphate + Dihydropteroate (R03067, EC 2.5.1.15). Catalysed by dihydropteroate synthase: folP.
11. Dihydropteroate => Dihydrofolate. ATP + Dihydropteroate + L-Glutamate <=> ADP + Orthophosphate + Dihydrofolate (R02237, EC 6.3.2.12, 6.3.2.17). Catalysed by dihydrofolate synthase / folylpolyglutamate synthase: PU629_06665.
12. Dihydrofolate <=> Tetrahydrofolate. Tetrahydrofolate + NAD+ <=> Dihydrofolate + NADH + H+ (R00936, EC 1.5.1.3). Catalysed by dihydrofolate reductase: PU629_09425, PU629_11770. Alternatively: Tetrahydrofolate + NADP+ <=> Dihydrofolate + NADPH + H+ (R00939, EC 1.5.1.3). Catalysed by dihydrofolate reductase: PU629_09425, PU629_11770.

## Reaction sequence 2
1. GTP => Formamidopyrimidine nucleoside triphosphate. Reaction R00428 (folE), as in step 1 of reaction sequence 1.
2. Formamidopyrimidine nucleoside triphosphate => 2,5-Diaminopyrimidine nucleoside triphosphate. Reaction R05046 (folE), as in step 2 of reaction sequence 1.
3. 2,5-Diaminopyrimidine nucleoside triphosphate => 2,5-Diamino-6-(5'-triphosphoryl-3',4'-trihydroxy-2'-oxopentyl)-amino-4-oxopyrimidine. Reaction R05048 (folE), as in step 3 of reaction sequence 1.
4. 2,5-Diamino-6-(5'-triphosphoryl-3',4'-trihydroxy-2'-oxopentyl)-amino-4-oxopyrimidine => 7,8-Dihydroneopterin 3'-triphosphate. Reaction R04639 (folE), as in step 4 of reaction sequence 1.
5. 7,8-Dihydroneopterin 3'-triphosphate => 6-Carboxy-5,6,7,8-tetrahydropterin. 7,8-Dihydroneopterin 3'-triphosphate + H2O <=> 6-Carboxy-5,6,7,8-tetrahydropterin + Acetaldehyde + Triphosphate (R09959, EC 4.1.2.50). Catalysed by 6-pyruvoyltetrahydropterin/6-carboxytetrahydropterin synthase: queD (PU629_16985), PU629_20615.
6. 6-Carboxy-5,6,7,8-tetrahydropterin => 7-Carboxy-7-carbaguanine. 6-Carboxy-5,6,7,8-tetrahydropterin <=> 7-Carboxy-7-carbaguanine + Ammonia (R10002, EC 4.3.99.3). Catalysed by 7-carboxy-7-deazaguanine synthase: queE (PU629_16980).
7. 7-Carboxy-7-carbaguanine => 7-Cyano-7-carbaguanine. 2 ATP + Ammonia + 7-Carboxy-7-carbaguanine <=> 2 AMP + 2 Diphosphate + 7-Cyano-7-carbaguanine (R09978, EC 6.3.4.20). Catalysed by 7-cyano-7-deazaguanine synthase: queC (PU629_16990).
8. 7-Cyano-7-carbaguanine => 7-Aminomethyl-7-carbaguanine. 7-Aminomethyl-7-carbaguanine + 2 NADP+ <=> 7-Cyano-7-carbaguanine + 2 NADPH + 2 H+ (R07605, EC 1.7.1.13). Catalysed by 7-cyano-7-deazaguanine reductase: queF (PU629_11760).

## Reaction sequence 3
1. GTP => (8S)-3',8-Cyclo-7,8-dihydroguanosine 5'-triphosphate. GTP + S-Adenosyl-L-methionine + Reduced acceptor <=> (8S)-3',8-Cyclo-7,8-dihydroguanosine 5'-triphosphate + 5'-Deoxyadenosine + L-Methionine + Acceptor (R09394, EC 4.1.99.22). Catalysed by GTP 3',8-cyclase: moaA (PU629_08020).
2. (8S)-3',8-Cyclo-7,8-dihydroguanosine 5'-triphosphate => Precursor Z. (8S)-3',8-Cyclo-7,8-dihydroguanosine 5'-triphosphate + H2O <=> Precursor Z + Diphosphate (R11372, EC 4.6.1.17). Catalysed by cyclic pyranopterin monophosphate synthase: moaC (PU629_20790).
3. Precursor Z => Molybdopterin. Precursor Z + 2 Thiocarboxy-[sulfur-carrier protein] <=> Molybdopterin + 2 Sulfur-carrier protein (R09395, EC 2.8.1.12). Catalysed by molybdopterin synthase catalytic subunit: PU629_17670.
4. Molybdopterin => Adenylated molybdopterin. ATP + Molybdopterin <=> Diphosphate + Adenylated molybdopterin (R09726, EC 2.7.7.75). Catalysed by molybdopterin adenylyltransferase: PU629_05825.
5. Adenylated molybdopterin => Molybdoenzyme molybdenum cofactor. Adenylated molybdopterin + Molybdate <=> Molybdoenzyme molybdenum cofactor + AMP + H2O (R09735, EC 2.10.1.1). Catalysed by molybdopterin molybdotransferase: PU629_17680.

## Further reactions
* GTP => 2,5-Diamino-6-(5-phospho-D-ribosylamino)pyrimidin-4(3H)-one. GTP + 4 H2O <=> Formate + 2,5-Diamino-6-(5-phospho-D-ribosylamino)pyrimidin-4(3H)-one + 2 Orthophosphate (R00425, EC 3.5.4.25). Catalysed by 3,4-dihydroxy 2-butanone 4-phosphate synthase / GTP cyclohydrolase II: PU629_18555.
* 7,8-Dihydroneopterin 3'-triphosphate => 6-Pyruvoyltetrahydropterin. 7,8-Dihydroneopterin 3'-triphosphate <=> 6-Pyruvoyltetrahydropterin + Triphosphate (R04286, EC 4.2.3.12). Catalysed by 6-pyruvoyltetrahydropterin/6-carboxytetrahydropterin synthase: queD, PU629_20615.
* 7,8-Dihydroneopterin => 7,8-Dihydroxanthopterin. 7,8-Dihydroneopterin + Oxygen <=> 7,8-Dihydroxanthopterin + Formate + Glycolaldehyde (R11037, EC 1.13.11.81). Catalysed by 7,8-dihydroneopterin aldolase/epimerase/oxygenase: folB.
* 7,8-Dihydroneopterin <=> 7,8-Dihydromonapterin (R11073, EC 5.1.99.8). Catalysed by 7,8-dihydroneopterin aldolase/epimerase/oxygenase: folB.
* Dihydrofolate <=> Folate. Dihydrofolate + NAD+ <=> Folate + NADH + H+ (R02235, EC 1.5.1.3). Catalysed by dihydrofolate reductase: PU629_09425, PU629_11770.
* Folate => Tetrahydrofolate. Tetrahydrofolate + 2 NAD+ <=> Folate + 2 NADH + 2 H+ (R00937, EC 1.5.1.3). Catalysed by dihydrofolate reductase: PU629_09425, PU629_11770.
* Tetrahydrofolate <=> THF-L-glutamate. ATP + Tetrahydrofolate + L-Glutamate <=> ADP + Orthophosphate + THF-L-glutamate (R00942, EC 6.3.2.17). Catalysed by dihydrofolate synthase / folylpolyglutamate synthase: PU629_06665.
* Folate => Tetrahydrofolate. Tetrahydrofolate + 2 NADP+ <=> Folate + 2 NADPH + 2 H+ (R00940, EC 1.5.1.3). Catalysed by dihydrofolate reductase: PU629_09425, PU629_11770.
* Dihydrofolate <=> Folate. Dihydrofolate + NADP+ <=> Folate + NADPH + H+ (R02236, EC 1.5.1.3). Catalysed by dihydrofolate reductase: PU629_09425, PU629_11770.
* 7,8-Dihydrobiopterin => Tetrahydrobiopterin. Tetrahydrobiopterin + NADP+ <=> 7,8-Dihydrobiopterin + NADPH + H+ (R11765, EC 1.5.1.3). Catalysed by dihydrofolate reductase: PU629_09425, PU629_11770.
* Molybdoenzyme molybdenum cofactor => Guanylyl molybdenum cofactor. Molybdoenzyme molybdenum cofactor + GTP <=> Guanylyl molybdenum cofactor + Diphosphate (R11581, EC 2.7.7.77). Catalysed by molybdenum cofactor guanylyltransferase: PU629_07905.
* Molybdoenzyme molybdenum cofactor => Cytidylyl molybdenum cofactor. Molybdoenzyme molybdenum cofactor + CTP <=> Cytidylyl molybdenum cofactor + Diphosphate (R11582, EC 2.7.7.76). Catalysed by molybdenum cofactor cytidylyltransferase: PU629_10845.
* Chorismate => 4-Amino-4-deoxychorismate. Chorismate + 2 L-Glutamine + H2O <=> 4-Amino-4-deoxychorismate + 2 L-Glutamate + Ammonia (R12939, EC 2.6.1.123). Catalysed by 4-amino-4-deoxychorismate synthase (2-amino-4-deoxychorismate-forming) component II: pabA (PU629_22035).
* THF-polyglutamate <=> THF-polyglutamate. ATP + THF-polyglutamate(n) + L-Glutamate <=> ADP + Orthophosphate + THF-polyglutamate(n+1) (R04241, EC 6.3.2.17). Catalysed by dihydrofolate synthase / folylpolyglutamate synthase: PU629_06665.

The pathway described above: Folate biosynthesis - Pullulanibacillus sp. KACC 23026
KEGG pathway puk00790
Class: Metabolism > Metabolism of cofactors and vitamins

## Modules complete in this genome
* Tetrahydrofolate biosynthesis, GTP => THF (M00126)
* Molybdenum cofactor biosynthesis, GTP => molybdenum cofactor (M00880)
* PreQ1 biosynthesis, GTP => 7-Aminomethyl-7-deazaguanine (M00988)
